One subsystem of EMBL GEMs Enterococcus canis NBRC 100695, a genome-scale metabolic model of Enterococcus canis NBRC 100695: 5 reactions and 8 genes.
The model file names no subsystems; reactions are grouped by the subsystem or pathway that their identifiers have in BiGG, VMH, KEGG or MetaCyc, so a group may be only a fragment of its pathway.

- L-Alanine <=> D-Alanine in the cytosol. Alanine racemase (EC 5.1.1.1), encoded by WP_067393268.1.
- 2-Oxoglutarate + L-Alanine <=> L-Glutamate + Pyruvate in the cytosol. L-alanine transaminase (EC 2.6.1.2), encoded by WP_067391534.1.
- 2-Oxoglutarate + L-Aspartate <=> L-Glutamate + Oxaloacetate in the cytosol. Aspartate transaminase (EC 2.6.1.1), encoded by WP_067391374.1 or WP_067391383.1 or WP_067394454.1.
- L-Asparagine + H2O => L-Aspartate + Ammonium in the cytosol. L-asparaginase (EC 3.5.1.38), encoded by WP_067392370.1 or WP_067395758.1.
- L-Aspartate + ATP + L-Glutamine + H2O => AMP + L-Asparagine + L-Glutamate + H+ + Diphosphate in the cytosol. Asparagine synthase (glutamine-hydrolysing) (EC 6.3.5.4), encoded by WP_067391422.1.

Genes: WP_067393268.1, WP_067391534.1, WP_067392370.1, WP_067395758.1, WP_067391422.1, WP_067391374.1, WP_067391383.1, WP_067394454.1

Subsystem: Alanine and Aspartate Metabolism